Organism: Catagonus wagneri. Proteins placed by automatic annotation (unreviewed entries).

Member: aldose 1-epimerase (EC 5.1.3.3). Genes: GALM (A0A8C3WXP6)
  alpha-D-glucose = beta-D-glucose [RHEA:10264]
  alpha-D-galactose = beta-D-galactose [RHEA:28675]
Member: UDP-glucose--hexose-1-phosphate uridylyltransferase (EC 2.7.7.12). Genes: GALT (A0A8C3WVN1)
  alpha-D-galactose 1-phosphate + UDP-alpha-D-glucose = alpha-D-glucose 1-phosphate + UDP-alpha-D-galactose [RHEA:13989]
Member: UDP-glucose 4-epimerase (EC 5.1.3.2); UDP-N-acetylglucosamine 4-epimerase (EC 5.1.3.7). Genes: GALE (A0A8C3WW27)
  UDP-alpha-D-glucose = UDP-alpha-D-galactose [RHEA:22168]
  UDP-N-acetyl-alpha-D-glucosamine = UDP-N-acetyl-alpha-D-galactosamine [RHEA:20517]
Member: aldose 1-epimerase (EC 5.1.3.3). Genes: GALM (A0A8C3WS14)
  alpha-D-galactose = beta-D-galactose [RHEA:28675]

Pathway: galactose metabolism (carbohydrate metabolism) in Catagonus wagneri.
